Malonyl-CoA biosynthesis in Ostreibacterium oceani

Class: Lipid metabolism. Proteins placed by automatic annotation (unreviewed entries).

Sub-pathway: malonyl-CoA from acetyl-CoA
Step 1 of 1: biotin carboxylase (EC 6.3.4.14). Genes: accC (GCU85_06560, A0A6N7EV00)
  N(6)-biotinyl-L-lysyl-[protein] + hydrogencarbonate + ATP = N(6)-carboxybiotinyl-L-lysyl-[protein] + ADP + phosphate + H(+) [RHEA:13501]
Step 1 of 1: acetyl-CoA carboxytransferase (EC 2.1.3.15). Genes: accD (GCU85_03420, A0A6N7EWJ4), accA (GCU85_01335, A0A6N7F0J8)
  N(6)-carboxybiotinyl-L-lysyl-[protein] + acetyl-CoA = N(6)-biotinyl-L-lysyl-[protein] + malonyl-CoA [RHEA:54728]
